A KEGG organism pathway
Organism: Parageobacillus sp. KH3-4 (Prokaryotes > Bacteria > Bacilli > Parageobacillus)
Derived from the reference map by orthology, which does not show that the pathway is active here.

Reactions
* 5-Oxoproline => L-Glutamate. ATP + 5-Oxoproline + 2 H2O <=> ADP + Orthophosphate + L-Glutamate (R00251, EC 3.5.2.9). Catalysed by 5-oxoprolinase (ATP-hydrolysing) subunit A: ycsF (PspKH34_15360).
* Glutathione => Glutathione disulfide. Hydrogen peroxide + 2 Glutathione <=> Glutathione disulfide + 2 H2O (R00274, EC 1.11.1.9). Catalysed by glutathione peroxidase: PspKH34_19320, PspKH34_19830.
* Glutathione => Cys-Gly + L-Glutamate. Glutathione + H2O <=> Cys-Gly + L-Glutamate (R00494, EC 3.4.19.13). Catalysed by gamma-glutamyltranspeptidase / glutathione hydrolase: PspKH34_36490.
* Cys-Gly => Glycine + L-Cysteine. Cys-Gly + H2O <=> L-Cysteine + Glycine (R00899, EC 3.4.11.1). Catalysed by leucyl aminopeptidase: pepA (PspKH34_05260).
* Glutathione + L-Amino acid => (5-L-Glutamyl)-L-amino acid + Cys-Gly. Glutathione + L-Amino acid <=> Cys-Gly + (5-L-Glutamyl)-L-amino acid (R01262, EC 2.3.2.2). Catalysed by gamma-glutamyltranspeptidase / glutathione hydrolase: PspKH34_36490.
* R-S-Glutathione => R-S-Cysteinylglycine + L-Glutamate. R-S-Glutathione + H2O <=> R-S-Cysteinylglycine + L-Glutamate (R03916, EC 2.3.2.2). Catalysed by gamma-glutamyltranspeptidase / glutathione hydrolase: PspKH34_36490.
* R-S-Cysteinylglycine => S-Substituted L-cysteine + Glycine. R-S-Cysteinylglycine + H2O <=> S-Substituted L-cysteine + Glycine (R04951, EC 3.4.11.1). Catalysed by leucyl aminopeptidase: pepA.
* NADP+ => NADPH. Isocitrate + NADP+ <=> 2-Oxoglutarate + CO2 + NADPH + H+ (R00267, EC 1.1.1.42). Catalysed by isocitrate dehydrogenase: icd (PspKH34_07400).
* NADP+ => NADPH. 6-Phospho-D-gluconate + NADP+ <=> D-Ribulose 5-phosphate + CO2 + NADPH + H+ (R01528, EC 1.1.1.44). Catalysed by 6-phosphogluconate dehydrogenase: gndA (PspKH34_11730), gnd (PspKH34_30210).
* NADP+ => NADPH. beta-D-Glucose 6-phosphate + NADP+ <=> D-Glucono-1,5-lactone 6-phosphate + NADPH + H+ (R02736, EC 1.1.1.363, 1.1.1.49). Catalysed by glucose-6-phosphate 1-dehydrogenase: zwf_1 (PspKH34_11750), zwf_2 (PspKH34_30200).
* Putrescine => Spermidine. S-Adenosylmethioninamine + Putrescine <=> 5'-Methylthioadenosine + Spermidine (R01920, EC 2.5.1.16). Catalysed by spermidine synthase: PspKH34_18660, speE (PspKH34_37160).
* Cadaverine => Aminopropylcadaverine. S-Adenosylmethioninamine + Cadaverine <=> 5'-Methylthioadenosine + Aminopropylcadaverine (R08359, EC 2.5.1.16). Catalysed by spermidine synthase: PspKH34_18660, speE.

Name of this pathway: Glutathione metabolism - Parageobacillus sp. KH3-4
KEGG pathway parg00480
Class: Metabolism > Metabolism of other amino acids
